One subsystem of EMBL GEMs Humibacter albus DSM 18994, a genome-scale metabolic model of Humibacter albus DSM 18994: 9 reactions.
The model file names no subsystems; reactions are grouped by the subsystem or pathway that their identifiers have in BiGG, VMH, KEGG or MetaCyc, so a group may be only a fragment of its pathway.

- 3 H+ + (S)-Methylmalonyl-CoA + 2 NADPH + Arachidic acid → CO2 + CoA + H2O + 2 NADP+ + Methyl behenic acid in the cytosol. FASm220, no gene assigned.
- 3 H+ + (S)-Methylmalonyl-CoA + 2 NADPH + Methyl behenic acid → CO2 + CoA + H2O + 2 NADP+ + Dimethyl lignoceric acid in the cytosol. FASm240, no gene assigned.
- 3 H+ + (S)-Methylmalonyl-CoA + 2 NADPH + Dimethyl lignoceric acid → CO2 + CoA + H2O + 2 NADP+ + Tri-methyl hexacosanoate in the cytosol. FASm260, no gene assigned.
- 3 H+ + (S)-Methylmalonyl-CoA + 2 NADPH + Tri-methyl hexacosanoate → CO2 + CoA + H2O + 2 NADP+ + Tetra-methyl octacosanoate in the cytosol. FASm280, no gene assigned.
- 2 H+ + 2 Tetra-methyl octacosanoate + Phthiocerol A → 2 H2O + Phthiocerol dimycocerosate A (Mtb) in the cytosol. PDIMAS, no gene assigned.
- 14 H+ + 2 Malonyl-CoA + 2 (S)-Methylmalonyl-CoA + 10 NADPH + Eicosanoyl-ACP (n-C20:0) → 2 CO2 + 4 CoA + 5 H2O + 10 NADP+ + Phthiocerol precursor bound ACP in the cytosol. PREPTHS, no gene assigned.
- H2O + Phthiocerol precursor bound ACP → Acyl carrier protein + H+ + Phthiocerol precursor in the cytosol. PREPHACPH, no gene assigned.
- H+ + Phthiocerol precursor → CO2 + Phthiodolone in the cytosol. PHTHDLS, no gene assigned.
- S-Adenosyl-L-methionine + NADPH + Phthiodolone → S-Adenosyl-L-homocysteine + NADP+ + Phthiocerol A in the cytosol. PHTHS, no gene assigned.

Subsystem: Membrane Metabolism